Benzoate degradation - Latilactobacillus curvatus
KEGG pathway lcv00362
Organism: Latilactobacillus curvatus (Prokaryotes > Bacteria > Bacilli > Latilactobacillus)
Genes are placed on KEGG's reference pathway by orthology. The organism may not use every step.
Class: Metabolism > Xenobiotics biodegradation and metabolism

Reactions
* 2-Hydroxymuconate <=> gamma-Oxalocrotonate (R03966, EC 5.3.2.6). Catalysed by 4-oxalocrotonate tautomerase: FBA2_05145.
* Acetoacetyl-CoA => Acetyl-CoA. 2 Acetyl-CoA <=> CoA + Acetoacetyl-CoA (R00238, EC 2.3.1.9). Catalysed by acetyl-CoA C-acetyltransferase: FBA2_07450.
